Acetyl-CoA biosynthesis in Poseidonocella pacifica

Class: Metabolic intermediate biosynthesis. Proteins placed by automatic annotation (unreviewed entries).

Sub-pathway: acetyl-CoA from acetate
Step 1 of 2: acetate kinase (EC 2.7.2.1). Genes: ackA (SAMN05421688_0073, A0A1I0UYN2)
  acetate + ATP = acetyl phosphate + ADP [RHEA:11352]
